Folate biosynthesis in Thermoanaerobacter sp. (strain X514)
Subsystem of Path2Models BMID000000141917, a genome-scale metabolic model of Thermoanaerobacter sp. (strain X514). It holds 20 reactions and 18 genes.
The model assigns no subsystems; reactions are grouped by the KEGG pathway of their KEGG reaction, so a group may be only a fragment of its pathway. Arrows are two-way because the pipeline did not curate directions.

reaction | equation | compartment | EC | gene rule | PMID
chorismate:L-glutamine aminotransferase | chorismate(2-) + L-glutamine zwitterion <=> 4-amino-4-deoxychorismate(1-) + L-glutamate | intracellular | 2.6.1.85 | Teth514_0614 or Teth514_0615 or MetaCyc_GHCK_7_MONOMER or MetaCyc_GHCK_575_MONOMER | -
4-amino-4-deoxychorismate pyruvate-lyase | H(+) + pyruvate + 4-aminobenzoate <=> 4-amino-4-deoxychorismate(1-) | intracellular | 4.1.3.38 | MetaCyc_GHCK_1536_MONOMER | -
Tetrahydrofolyl-[Glu](n):L-glutamate gamma-ligase (ADP-forming) | Tetrahydrofolyl-[Glu](n) + ATP + L-glutamate <=> Tetrahydrofolyl-[Glu](n) + ADP + phosphate | intracellular | 6.3.2.17 | Teth514_2209 | -
Tetrahydrofolate:L-glutamate gamma-ligase (ADP-forming) | ATP + (6S)-5,6,7,8-tetrahydrofolate + L-glutamate <=> a tetrahydrofolate-glutamate + ADP + phosphate | intracellular | 6.3.2.17 | Teth514_2209 | -
7,8-dihydropteroate:L-glutamate ligase (ADP-forming) | H(+) + dihydrofolate(2-) + ADP + phosphate <=> ATP + L-glutamate + 7,8-dihydropteroate | intracellular | 6.3.2.12, 6.3.2.17 | Teth514_2209 or MetaCyc_GHCK_2266_MONOMER | -
2-amino-4-hydroxy-6-hydroxymethyl-7,8-dihydropteridine-diphosphate:4-aminobenzoate 2-amino-4-hydroxydihydropteridine-6-methenyltransferase | 2-Amino-4-hydroxy-6-hydroxymethyl-7,8-dihydropteridine diphosphate + 4-aminobenzoate <=> diphosphate(3-) + 7,8-dihydropteroate | intracellular | 2.5.1.15 | Teth514_0812 or MetaCyc_GHCK_835_MONOMER | -
2-amino-4-hydroxy-6-hydroxymethyl-7,8-dihydropteridine:4-aminobenzoate 2-amino-4-hydroxydihydropteridine-6-methenyltransferase | H2O + 7,8-dihydropteroate <=> 4-aminobenzoate + 2-amino-6-(hydroxymethyl)-7,8-dihydropteridin-4-ol | intracellular | 2.5.1.15 | Teth514_0812 | -
ATP:2-amino-4-hydroxy-6-hydroxymethyl-7,8-dihydropteridine 6'-pyrophosphotransferase | H(+) + 2-Amino-4-hydroxy-6-hydroxymethyl-7,8-dihydropteridine diphosphate + AMP <=> ATP + 2-amino-6-(hydroxymethyl)-7,8-dihydropteridin-4-ol | intracellular | 2.7.6.3 | Teth514_0813 or MetaCyc_GHCK_836_MONOMER | -
2-amino-4-hydroxy-6-(D-erythro-1,2,3-trihydroxypropyl)-7,8-dihydropteridine glycolaldehyde-lyase | 7,8-dihydroneopterin <=> glycolaldehyde + 2-amino-6-(hydroxymethyl)-7,8-dihydropteridin-4-ol | intracellular | 4.1.2.25 | MetaCyc_GHCK_835_MONOMER | -
GTP 8,9-lyase (cyclic pyranopterin monophosphate-forming) | H2O + GTP <=> diphosphate(3-) + cyclic pyranopterin monophosphate hydrate | intracellular | 4.1.99.18 | Teth514_1392 or Teth514_1393 | -
R04638 | H2O + 7,8-dihydroneopterin 3'-triphosphate(4-) <=> H(+) + diphosphate(3-) + 7,8-dihydroneopterin 3'-phosphate(2-) | intracellular | 3.6.1.-, 3.6.1.n4 | - | -
R04621 | phosphate + 7,8-dihydroneopterin <=> 7,8-dihydroneopterin 3'-phosphate(2-) + H2O | intracellular | 3.6.1.- | - | -
GTP 8,9-hydrolase | H(+) + H2O + GTP <=> Formamidopyrimidine nucleoside triphosphate | intracellular | 3.5.4.16 | Teth514_0811 | -
formamidopyrimidine nucleoside triphosphate amidohydrolase | H2O + Formamidopyrimidine nucleoside triphosphate <=> 2 H(+) + formate + triaminopyrimidine triphosphate | intracellular | 3.5.4.16 | Teth514_0811 | -
2,5-Diaminopyrimidine nucleoside triphosphate mutase | H(+) + triaminopyrimidine triphosphate <=> 2,5-Diamino-6-(5'-triphosphoryl-3',4'-trihydroxy-2'-oxopentyl)- amino-4-oxopyrimidine | intracellular | 3.5.4.16 | Teth514_0811 | -
2-Amino-4-hydroxy-6-(erythro-1,2,3-trihydroxypropyl) dihydropteridine triphosphate hydrolase | H(+) + H2O + 7,8-dihydroneopterin 3'-triphosphate(4-) <=> 2,5-Diamino-6-(5'-triphosphoryl-3',4'-trihydroxy-2'-oxopentyl)- amino-4-oxopyrimidine | intracellular | 3.5.4.16 | Teth514_0811 | -
7-aminomethyl-7-carbaguanine:NADP+ oxidoreductase | 3 H(+) + 7-cyano-7-deazaguanine + 2 NADPH <=> 7-ammoniomethyl-7-deazaguanine + 2 NADP(+) | intracellular | 1.7.1.13 | Teth514_2120 or MetaCyc_GHCK_2175_MONOMER | -
5,6,7,8-tetrahydrofolate:NADP+ oxidoreductase | H(+) + dihydrofolate(2-) + NADPH <=> NADP(+) + (6S)-5,6,7,8-tetrahydrofolate | intracellular | 1.5.1.3 | - | -
2-amino-4-hydroxy-6-(erythro-1,2,3-trihydroxypropyl) dihydropteridine triphosphate lyase | H(+) + triphosphate(4-) + 6-pyruvoyl-5,6,7,8-tetrahydropterin <=> H(+) + 7,8-dihydroneopterin 3'-triphosphate(4-) | intracellular | 4.2.3.12 | Teth514_0814 or MetaCyc_GHCK_837_MONOMER | -
7,8-dihydroneopterin 3'-triphosphate acetaldehyde-lyase (6-carboxy-5,6,7,8-tetrahydropterin and triphosphate-forming) | H(+) + H2O + 7,8-dihydroneopterin 3'-triphosphate(4-) <=> 2 H(+) + 6-carboxy-5,6,7,8-tetrahydropterin + triphosphate(4-) + acetaldehyde | intracellular | 4.1.2.50 | Teth514_0814 | -